Organism: Paenacidovorax caeni. Proteins placed by automatic annotation (unreviewed entries).

Sub-pathway: pyridoxal 5'-phosphate from pyridoxine 5'-phosphate
Step 1 of 1: pyridoxal 5'-phosphate synthase (EC 1.4.3.5). Genes: pdxH (SAMN04489707_103231, A0A1I7JW97)
  pyridoxine 5'-phosphate + O2 = pyridoxal 5'-phosphate + H2O2 [RHEA:15149]
  pyridoxamine 5'-phosphate + O2 + H2O = pyridoxal 5'-phosphate + H2O2 + NH4(+) [RHEA:15817]

Pathway: pyridoxal 5'-phosphate salvage (cofactor metabolism) in Paenacidovorax caeni.
